AGORA2 Enterobacter asburiae LF7a: Glycine, serine, alanine, and threonine metabolism
Organism: Enterobacter asburiae LF7a
23 reactions and 40 genes.

reaction | equation | compartment | EC | gene rule | PMID
Aminoacetone:Oxygen Oxidoreductase (Deaminating) (Flavin-Containing) | ammonioacetone + H2O + O2 -> Hydrogen peroxide + methylglyoxal + Ammonium | cytosol | 1.4.3.21, 1.4.3.4, 1.4.3.6 | g.27062.CDS.2517 | -
aspartate kinase, irreversible | L-aspartate + ATP -> 4-Phospho-L-aspartate + ADP | cytosol | - | 640513.3.411.peg or 640513.3.4469.peg or 640513.3.773.peg | -
aspartate-semialdehyde dehydrogenase | L-Aspartate 4-semialdehyde + NADP+ + phosphate <-> 4-Phospho-L-aspartate + H+ + NADPH | cytosol | 1.2.1.11 | 640513.3.3192_2.peg or 640513.3.4269_2.peg | -
choline dehydrogenase | Choline + NAD+ -> betaine aldehyde + H+ + NADH | cytosol | 1.1.1.-, 1.1.1.1 | g.27062.CDS.4395 or g.27062.CDS.2527 or g.27062.CDS.2050 or g.27062.CDS.609 or g.27062.CDS.2460 or g.27062.CDS.4165 or g.27062.CDS.339 or g.27062.CDS.2540 | -
pro-D[c]:oxygen oxidoreductase (deaminating) | O2 + D-proline -> 1-pyrroline-2-carboxylate + Hydrogen peroxide + H+ | cytosol | 1.4.3.3 | g.27062.CDS.111 | -
homoserine dehydrogenase (NADH) | L-homoserine + NAD+ <-> L-Aspartate 4-semialdehyde + H+ + NADH | cytosol | 1.1.1.3 | 640513.3.4469_1.peg or 640513.3.773_1.peg | -
homoserine dehydrogenase (NADPH) | L-homoserine + NADP+ <-> L-Aspartate 4-semialdehyde + H+ + NADPH | cytosol | 1.1.1.3 | 640513.3.4469.peg or 640513.3.773.peg | -
homoserine kinase | ATP + L-homoserine -> ADP + H+ + O-phosphonato-L-homoserine(2-) | cytosol | 2.7.1.39 | 640513.3.774_6.peg | -
Threonine Synthase | H2O + O-phosphonato-L-homoserine(2-) -> phosphate + L-threonine | cytosol | 4.2.3.1 | 640513.3.775.peg | -
Threonine aldolase | L-threonine -> Acetaldehyde + Glycine | cytosol | - | 640513.3.1548.peg | -
glycine-cleavage complex | Glycine + H+ + Lipoylprotein -> S-Aminomethyldihydrolipoylprotein + CO2 | cytosol | 1.4.4.2 | g.27062.CDS.3203 | -
glycine cleavage complex | S-Aminomethyldihydrolipoylprotein + 5,6,7,8-Tetrahydrofolate -> Dihydrolipolprotein + 5,10-Methylenetetrahydrofolate + Ammonium | cytosol | 2.1.2.10 | (g.27062.CDS.3765 and g.27062.CDS.3066) or g.27062.CDS.3505 | -
glycine-cleavage complex | Dihydrolipolprotein + NAD+ -> H+ + Lipoylprotein + NADH | cytosol | 1.8.1.4 | g.27062.CDS.157 or (g.27062.CDS.3765 and g.27062.CDS.3203) or (unknown gene and g.27062.CDS.3765 and unknown gene) | -
glycine C-acetyltransferase irreversible | Acetyl-CoA + Glycine -> L-2-amino-3-oxobutanoic acid + CoA | cytosol | - | 640513.3.280_4.peg | -
L-threonine dehydrogenase | NAD+ + L-threonine -> L-2-amino-3-oxobutanoic acid + H+ + NADH | cytosol | 1.1.1.103 | 640513.3.281.peg | -
L-Threonine Deaminase | L-threonine -> 2-Oxobutanoate + Ammonium | cytosol | 4.3.1.19 | 640513.3.1610_1.peg or 640513.3.3939_2.peg or 640513.3.4437_3.peg | -
3-Phospho-D-glycerateNAD+ 2-oxidoreductase | 3-Phospho-D-glycerate + NAD+ <-> 3-phosphonatooxypyruvate(3-) + H+ + NADH | cytosol | 1.1.1.95 | 640513.3.3740.peg or 640513.3.808.peg | -
Phosphoserine Transaminase | 3-phosphonatooxypyruvate(3-) + L-glutamate -> 2-Oxoglutarate + O-Phospho-L-serine | cytosol | 2.6.1.52 | 640513.3.1583_2.peg | -
Phosphoserine Phosphatase (L-Serine) | H2O + O-Phospho-L-serine -> phosphate + L-serine | cytosol | 3.1.3.3 | 640513.3.3423_6.peg or 640513.3.4320_4.peg or 640513.3.755_4.peg | -
L-Serine hydro-lyase (adding homocysteine) | Hydrogen sulfide + L-serine -> L-cysteine + H2O | cytosol | - | g.27062.CDS.1675 | -
glycine hydroxymethyltransferase | L-serine + 5,6,7,8-Tetrahydrofolate -> Glycine + H2O + 5,10-Methylenetetrahydrofolate | cytosol | - | 640513.3.3414.peg | -
serine-pyruvate aminotransferase | Pyruvate + L-serine <-> L-alanine + 3-hydroxypyruvate | cytosol | 2.6.1.51 | g.27062.CDS.1047 and g.27062.CDS.1047 | -
d_Serine deaminase | D-serine -> Ammonium + Pyruvate | cytosol | 4.3.1.18 | g.27062.CDS.159 | -